# Secondary metabolism > terpenoids

Organism: Carica papaya
Source: MapMan bin assignment (PLAZA 5.0)

Secondary metabolism > terpenoids > mevalonate pathway (10):
- Cpa.g.sc1105.3
- Cpa.g.sc16.4
- Cpa.g.sc183.13
- Cpa.g.sc211.35
- Cpa.g.sc232.9
- Cpa.g.sc26.7
- Cpa.g.sc27.223
- Cpa.g.sc29.22
- Cpa.g.sc48.35
- Cpa.g.sc6.348

Secondary metabolism > terpenoids > methylerythritol phosphate (MEP) pathway (10):
Cpa.g.sc16.90, Cpa.g.sc160.9, Cpa.g.sc173.2, Cpa.g.sc216.13, Cpa.g.sc55.8, Cpa.g.sc62.104, Cpa.g.sc631.3, Cpa.g.sc73.75, Cpa.g.sc76.64, Cpa.g.sc91.36

Secondary metabolism > terpenoids > isoprenyl diphosphate biosynthesis (4):
Cpa.g.sc116.45, Cpa.g.sc158.18, Cpa.g.sc20.129, Cpa.g.sc27.210

Secondary metabolism > terpenoids > terpene biosynthesis (23):
Cpa.g.sc761.1, Cpa.g.sc12.45, Cpa.g.sc1078.1, Cpa.g.sc91.62, Cpa.g.c33276.1, Cpa.g.sc81.3, Cpa.g.sc91.47, Cpa.g.sc10.2, Cpa.g.sc531.1, Cpa.g.sc1.290, Cpa.g.sc10.3, Cpa.g.sc19.14, Cpa.g.sc531.3, Cpa.g.sc19.15, Cpa.g.sc1.288, Cpa.g.sc155.31, Cpa.g.sc91.50, Cpa.g.sc27.87, Cpa.g.sc596.2, Cpa.g.sc8.257, Cpa.g.sc1980.3, Cpa.g.sc585.3, Cpa.g.sc176.31

Secondary metabolism > terpenoids > cycloartenol biosynthesis (7):
- Cpa.g.sc129.68
- Cpa.g.sc150.32
- Cpa.g.sc150.33
- Cpa.g.sc150.34
- Cpa.g.sc160.28
- Cpa.g.sc91.47
- Cpa.g.sc91.50

Secondary metabolism > terpenoids > carotenoid biosynthesis (15):
Cpa.g.sc222.16, Cpa.g.sc8.304, Cpa.g.sc119.76, Cpa.g.sc123.12, Cpa.g.sc498.3, Cpa.g.sc5.131, Cpa.g.sc28.134, Cpa.g.sc55.146, Cpa.g.sc51.78, Cpa.g.sc107.106, Cpa.g.sc8.285, Cpa.g.sc90.25, Cpa.g.sc282.10, Cpa.g.sc522.4, Cpa.g.sc117.67

Identifier: 9.1
Parent bin: Secondary metabolism
Child terms with annotated genes: Secondary metabolism > terpenoids > mevalonate pathway (10); Secondary metabolism > terpenoids > methylerythritol phosphate (MEP) pathway (10); Secondary metabolism > terpenoids > isoprenyl diphosphate biosynthesis (4); Secondary metabolism > terpenoids > terpene biosynthesis (23); Secondary metabolism > terpenoids > cycloartenol biosynthesis (7); Secondary metabolism > terpenoids > carotenoid biosynthesis (15)
